Pathway: Carotenoid biosynthesis - Nocardia cyriacigeorgica
KEGG pathway ncy00906
Organism: Nocardia cyriacigeorgica (Prokaryotes > Bacteria > Actinomycetota > Nocardia)
Projected from a reference pathway through KEGG orthologs, so not all of it need apply to this organism.
Class: Metabolism > Metabolism of terpenoids and polyketides

[Lycopene biosynthesis, geranylgeranyl-PP => lycopene (module M00097, complete in this genome)]
Step 1: Geranylgeranyl diphosphate => Prephytoene diphosphate. 2 Geranylgeranyl diphosphate <=> Diphosphate + Prephytoene diphosphate (R02065, EC 2.5.1.32). Catalysed by 15-cis-phytoene synthase: crtB (NOCYR_1851).
Step 2: Prephytoene diphosphate => 15-cis-Phytoene. Prephytoene diphosphate <=> Diphosphate + 15-cis-Phytoene (R04218, EC 2.5.1.32). Catalysed by 15-cis-phytoene synthase: crtB.
Step 3: 15-cis-Phytoene => 15,9'-dicis-Phytofluene. Reaction R09653. No gene is listed for this step.
Step 4: 15,9'-dicis-Phytofluene => 9,15,9'-tricis-zeta-Carotene. Reaction R09654. No gene is listed for this step.
Step 5: 9,15,9'-tricis-zeta-Carotene => 9,9'-dicis-zeta-Carotene. Reaction R09655. No gene is listed for this step.
Step 6: 9,9'-dicis-zeta-Carotene => 7,9,9'-tricis-Neurosporene. Reaction R09656. No gene is listed for this step.
Step 7: 7,9,9'-tricis-Neurosporene => 7,9,7',9'-tetracis-Lycopene. Reaction R09658. No gene is listed for this step.
Step 8: 7,9,7',9'-tetracis-Lycopene => Lycopene. Reaction R07512. No gene is listed for this step.
Step 9: From the product of step 2: 15-cis-Phytoene => all-trans-Phytofluene. 15-cis-Phytoene + Acceptor <=> all-trans-Phytofluene + Reduced acceptor (R09692, EC 1.3.99.28, 1.3.99.29, 1.3.99.31). Catalysed by phytoene desaturase: crtI (NOCYR_1853).
Step 10: all-trans-Phytofluene => all-trans-zeta-Carotene. all-trans-Phytofluene + Acceptor <=> all-trans-zeta-Carotene + Reduced acceptor (R04787, EC 1.3.99.28, 1.3.99.29, 1.3.99.31). Catalysed by phytoene desaturase: crtI.
Step 11: all-trans-zeta-Carotene => all-trans-Neurosporene. all-trans-zeta-Carotene + Reduced acceptor + Oxygen <=> all-trans-Neurosporene + 2 H2O + Acceptor (R04798, EC 1.3.99.26, 1.3.99.28, 1.3.99.31). Catalysed by phytoene desaturase: crtI.
Step 12: all-trans-Neurosporene => Lycopene. all-trans-Neurosporene + Reduced acceptor + Oxygen <=> Lycopene + Acceptor + 2 H2O (R04800, EC 1.3.99.26, 1.3.99.31). Catalysed by phytoene desaturase: crtI.

[Zeaxanthin biosynthesis, lycopene => beta-carotene => zeaxanthin (module M01045, partly present)]
Step 1: Lycopene <=> gamma-Carotene (R05341, EC 5.5.1.19). Catalysed by lycopene beta-cyclase: NOCYR_0762, NOCYR_2341.
Step 2: gamma-Carotene <=> beta-Carotene (R03824, EC 5.5.1.19). Catalysed by lycopene beta-cyclase: NOCYR_0762, NOCYR_2341.
Step 3: beta-Carotene => beta-Cryptoxanthin. Reaction R07558. No gene is listed for this step.
Step 4: beta-Cryptoxanthin => Zeaxanthin. Reaction R07559. No gene is listed for this step.

[Further reactions]
- delta-Carotene <=> alpha-Carotene (R06962, EC 5.5.1.19). Catalysed by lycopene beta-cyclase: NOCYR_0762, NOCYR_2341.
- Prephytoene diphosphate => 15-cis-Phytoene. Prephytoene diphosphate <=> all-trans-Phytoene + Diphosphate (R07270, EC 2.5.1.32). Catalysed by 15-cis-phytoene synthase: crtB.
- all-trans-Neurosporene <=> beta-Zeacarotene (R04801, EC 5.5.1.19). Catalysed by lycopene beta-cyclase: NOCYR_0762, NOCYR_2341.
- beta-Zeacarotene <=> 7,8-Dihydro-beta-carotene (R07856, EC 5.5.1.19). Catalysed by lycopene beta-cyclase: NOCYR_0762, NOCYR_2341.

[Modules complete in this genome]
- Lycopene biosynthesis, geranylgeranyl-PP => lycopene (M00097)
